A KEGG organism pathway
Organism: Epinephelus fuscoguttatus (brown-marbled grouper) (Eukaryotes > Animals > Fishes > other Teleostei)
The steps and any description are KEGG's general ones. This genome's genes are matched to them by orthology.

[Interactions and regulation (reference wiring, genes placed by orthology)]
  atm phosphorylates 125880977 [BRCA1].
  125880977 [BRCA1] binds brip1, bard1, rbbp8, palb2 and abraxas1.
  125880977 [BRCA1] is linked to brca2 and sem1 (relation type not given).
  rbbp8 binds mre11a.
  brip1 binds topbp1.
  brca2 binds sem1.
  palb2 binds brca2.
  rad50 binds mre11a and rbbp8.
  rad50 is linked to nbn (relation type not given).
  babam1 binds babam2, brcc3 and abraxas1.
  babam1 is linked to uimc1 (relation type not given).
  sycp3 inhibits brca2.

[Genes]
  125903715: polyribonucleotide nucleotidyltransferase [K00962; EC 2.7.7.8]
  cdk1 (125904001): cyclin-dependent kinase 1 [K02087; EC 2.7.11.22, 2.7.11.23]
  cdk2 (125895279): cyclin-dependent kinase 2 [K02206; EC 2.7.11.22]
  mcm5 (125879074): DNA replication licensing factor MCM5 [K02209; EC 5.6.2.3]
  mcm7 (125894777): DNA replication licensing factor MCM7 isoform X1 [K02210; EC 5.6.2.3]
  mcm4 (125902516): DNA replication licensing factor MCM4 [K02212; EC 5.6.2.3]
  chek1 (125898268): serine/threonine-protein kinase Chk1 [K02216; EC 2.7.11.1]
  pold1 (125880003): DNA polymerase delta catalytic subunit isoform X1 [K02327; EC 2.7.7.7]
  pold2 (125889786): DNA polymerase delta subunit 2 [K02328]
  mcm2 (125902374): DNA replication licensing factor MCM2 [K02540; EC 5.6.2.3]
  mcm3 (125897362): DNA replication licensing factor MCM3 [K02541; EC 5.6.2.3]
  mcm6 (125902657): DNA replication licensing factor MCM6 [K02542; EC 5.6.2.3]
  rad1 (125906104): cell cycle checkpoint protein [K02830; EC 3.1.11.2]
  ssbp1 (125883114): single-strand DNA-binding protein [K03111]
  top3a (125879742): DNA topoisomerase III [K03165; EC 5.6.2.1]
  top3b (125890947): DNA topoisomerase III [K03165; EC 5.6.2.1]
  pold3 (125901653): DNA polymerase delta subunit 3 [K03504]
  pold4 (125885619): DNA polymerase delta subunit 4 isoform X1 [K03505]
  tp53 (125883865): cellular tumor antigen p53 [K04451]
  rad51 (125897401): DNA repair protein RAD51 [K04482]
  atm (125888531): serine-protein kinase ATM isoform X1 [K04728; EC 2.7.11.1]
  atr (125901270): serine/threonine-protein kinase ATR [K06640; EC 2.7.11.1]
  chek2 (125890878): serine/threonine-protein kinase Chk2 [K06641; EC 2.7.11.1]
  rad17 (125890951): cell cycle checkpoint protein [K06662]
  rpa1 (125889308): replication protein A 70 kDa DNA-binding subunit [K07466]
  125898312: replication protein A 70 kDa DNA-binding subunit-like [K07466]
  mlh1 (125903224): DNA mismatch repair protein MLH1 [K08734]
  msh6 (125903232): DNA mismatch repair protein MSH6 [K08737]
  brca2 (125889063): breast cancer 2 susceptibility protein [K08775]
  mus81 (125884431): crossover junction endonuclease MUS81 [K08991; EC 3.1.22.-]
  slx4 (125885846): structure-specific endonuclease subunit SLX4 (BTB/POZ domain-containing protein 12) [K10484]
  ube2nb (125882720): ubiquitin-conjugating enzyme E2 N [K10580; EC 2.3.2.23]
  ube2na (125887772): ubiquitin-conjugating enzyme E2 N [K10580; EC 2.3.2.23]
  herc2 (125895378): E3 ubiquitin-protein ligase HERC2 [K10595; EC 2.3.2.26]
  125880977: breast cancer type 1 susceptibility protein [K10605; EC 2.3.2.27]
  rad18 (125896451): E3 ubiquitin-protein ligase RAD18 [K10627; EC 2.3.2.27]
  rnf8 (125896937): E3 ubiquitin-protein ligase RNF8 [K10667; EC 2.3.2.27]
  bard1 (125899685): BRCA1-associated RING domain protein 1 [K10683]
  ube2v1 (125886033): ubiquitin-conjugating enzyme E2 variant [K10704]
  125891911: ubiquitin-conjugating enzyme E2 variant [K10704]
  ube2v2 (125902476): ubiquitin-conjugating enzyme E2 variant [K10704]
  topbp1 (125881794): topoisomerase (DNA) II binding protein 1 [K10728]
  recql4 (125905296): ATP-dependent DNA helicase Q4 [K10730; EC 5.6.2.4]
  rpa2 (125893591): replication factor A2 [K10739]
  125904791: replication factor A2 [K10739]
  rpa3 (125905024): replication factor A3 [K10740]
  dna2 (125881804): DNA replication ATP-dependent helicase/nuclease Dna2 [K10742; EC 5.6.2.3, 3.1.-.-]
  exo1 (125903958): exonuclease 1 [K10746; EC 3.1.-.-]
  lig1 (125902338): DNA ligase 1 [K10747; EC 6.5.1.1, 6.5.1.6, 6.5.1.7]
  mre11a (125888408): double-strand break repair protein MRE11 [K10865]
  rad50 (125898538): DNA repair protein RAD50 [K10866; EC 3.6.-.-]
  nbn (125893376): nibrin [K10867]
  rad51b (125881755): RAD51-like protein 1 [K10869]
  rad51c (125891222): RAD51-like protein 2 [K10870]
  rad51d (125897821): RAD51-like protein 3 [K10871]
  rad52 (125887670): DNA repair and recombination protein RAD52 [K10873]
  rad54l (125895873): DNA repair and recombination protein RAD54 and RAD54-like protein [K10875; EC 5.6.2.-]
  rad54b (125893831): DNA repair and recombination protein RAD54B [K10877; EC 5.6.2.-]
  xrcc2 (125882009): DNA-repair protein XRCC2 [K10879]
  xrcc3 (125897538): DNA-repair protein XRCC3 [K10880]
  sem1 (125905149): 26 proteasome complex subunit DSS1 [K10881]
  fancm (125900426): fanconi anemia group M protein [K10896]
  palb2 (125886212): partner and localizer of BRCA2 [K10897]
  blm (125887988): bloom syndrome protein [K10901; EC 5.6.2.4]
  recql5 (125879189): ATP-dependent DNA helicase Q5 [K10902; EC 5.6.2.4]
  hus1 (125882129): HUS1 checkpoint protein [K10903]
  125886287: ATR interacting protein [K10905]
  rmi1 (125889769): RecQ-mediated genome instability protein 1 [K10990]
  rad9a (125894293): cell cycle checkpoint control protein RAD9A [K10994; EC 3.1.11.2]
  rtel1 (125891982): regulator of telomere elongation helicase 1 isoform X1 [K11136; EC 5.6.2.3]
  125882602: histone H2A-like [K11251]
  125898027: histone H2A [K11251]
  125898789: late histone H2A.2.2-like [K11251]
  125903984: core histone macro-H2A.2 isoform X1 [K11251]
  pds5a (125886442): sister chromatid cohesion protein PDS5 homolog A [K11267]
  pds5b (125898389): sister chromatid cohesion protein PDS5 homolog B isoform X1 [K11267]
  125882596: histone H1-like [K11275]
  125886796: histone H1-like [K11275]
  125886798: histone H1-like [K11275]
  125887939: histone H1-like isoform X1 [K11275]
  125887947: histone H1-like [K11275]
  125890715: protamine-like protein [K11275]
  125898782: histone H1.4-like [K11275]
  brcc3 (125906200): BRCA1/BRCA2-containing complex subunit 3 [K11864; EC 3.4.19.-]
  babam2 (125901082): BRCA1-A complex subunit BRE [K12173]
  slx1b (125883699): structure-specific endonuclease subunit SLX1 [K15078; EC 3.6.1.-]
  pif1 (125902574): ATP-dependent DNA helicase PIF1 [K15255; EC 5.6.2.3]
  gen1 (125896969): holliday junction resolvase GEN1/YEN1 [K15338; EC 3.1.-.-]
  brip1 (125889074): fanconi anemia group J protein [K15362; EC 5.6.2.3]
  rmi2 (125879457): RecQ-mediated genome instability protein 2 [K15365]
  pias4a (125895426): E3 SUMO-protein ligase PIAS4 [K16065; EC 2.3.2.27]
  sycp3 (125888025): synaptonemal complex protein 3 [K19528]
  rbbp8 (125881866): DNA endonuclease RBBP8 [K20773; EC 3.1.-.-]
  abraxas1 (125906243): BRCA1-A complex subunit Abraxas [K20774]
  uimc1 (125897893): BRCA1-A complex subunit RAP80 [K20775]
  babam1 (125896263): BRISC and BRCA1-A complex member 1 [K20776]
  rnf168 (125888588): E3 ubiquitin-protein ligase RNF168 [K20779; EC 2.3.2.31]
  mdc1 (125893078): mediator of DNA damage checkpoint protein 1 [K20780]
  tp53bp1 (125899145): tumor suppressor p53-binding protein 1 [K20915]
  nsmce2 (125893675): E3 SUMO-protein ligase NSE2 [K22756; EC 2.3.2.-]
  fignl1 (125903504): fidgetin-like protein 1 [K22766; EC 5.6.2.-]
  smc5 (125891492): structural maintenance of chromosomes protein 5 [K22803]
  smc6 (125896649): structural maintenance of chromosomes protein 6 [K22804]
  smc6 (125901049): structural maintenance of chromosomes protein 6 [K22804]
  spidr (125901837): DNA repair-scaffolding protein [K22806]
  nsmce1 (125886493): non-structural maintenance of chromosomes element 1 [K22817; EC 2.3.2.27]
  ndnl2 (125892275): non-structural maintenance of chromosomes element 3 [K22823]
  nsmce4a (125903790): non-structural maintenance of chromosomes element 4 [K22825]
  zswim7 (125898285): zinc finger SWIM domain-containing protein 7 [K25770]

This pathway is Homologous recombination - Epinephelus fuscoguttatus (brown-marbled grouper).
KEGG pathway efo03440
Class: Genetic Information Processing > Replication and repair
